glycogen degradation II in Candidatus Merdicola faecigallinarum
Subsystem of Merdicola_faecigallinarum_corn_gapFilled_adapted (ParkinsonLab/Chicken_microbiome), a genome-scale metabolic model of Candidatus Merdicola faecigallinarum. It holds 12 reactions and 4 genes.

reaction | equation | compartment | EC | gene rule | PMID
D-Ribose 1,5-phosphomutase | Ribose 1-phosphate <-> ribose-5-phosphate | cytosol | 5.4.2.7, 2.7.5.6 | k141_192_7691_6147 or k141_193_14796_15965 | -
alpha-D-Hexose 1-phosphate 1,6-phosphomutase | alpha-D-Hexose 1-phosphate <-> alpha-D-Hexose 6-phosphate | cytosol | 5.4.2.2, 2.7.5.1 | k141_192_7691_6147 | -
1,4-alpha-D-Glucan:orthophosphate alpha-D-glucosyltransferase | Phosphate + Starch -> Glucose-1-phosphate + Amylose | cytosol | 2.4.1.1 | k141_221_26748_24667 | -
alpha-D-Glucose 1-phosphate 1,6-phosphomutase | Glucose-1-phosphate <-> D-glucose-6-phosphate | cytosol | 5.4.2.2, 2.7.5.1 | k141_192_7691_6147 | -
glycogen phosphorylase | Phosphate + branching glycogen <-> Glucose-1-phosphate + glycogen(n-1)branch | cytosol | 2.4.1.1 | k141_221_26748_24667 | -
alpha-D-glucose 1,6-phosphomutase | Glucose-1-phosphate <-> beta-D-Glucose 6-phosphate | cytosol | 5.4.2.2, 2.7.5.1 | k141_192_7691_6147 | -
Amylomaltase (maltotriose) | Maltose + Amylotriose <-> D-Glucose + Maltotetraose | cytosol | 3.2.1.33, 2.4.1.25, 2.4.1.3 | k141_98_5108_7099 | -
Amylomaltase (maltotetraose) | Maltose + Maltotetraose <-> D-Glucose + Maltopentaose | cytosol | 3.2.1.33, 2.4.1.25, 2.4.1.3 | k141_98_5108_7099 | -
Amylomaltase (maltopentaose) | Maltose + Maltopentaose <-> D-Glucose + Maltohexaose | cytosol | 3.2.1.33, 2.4.1.25, 2.4.1.3 | k141_98_5108_7099 | -
Amylomaltase (maltohexaose) | Maltose + Maltohexaose <-> D-Glucose + Maltoheptaose | cytosol | 3.2.1.33, 2.4.1.25, 2.4.1.3 | k141_98_5108_7099 | -
D-Ribose 1,5-phosphomutase | Ribose 1-phosphate <-> alpha-D-Ribose 5-phosphate | cytosol | 5.4.2.7, 2.7.5.6 | k141_192_7691_6147 or k141_193_14796_15965 | -
R06185 | Phosphate + Dextrin -> Glucose-1-phosphate + Amylose | cytosol | 2.4.1.1 | k141_221_26748_24667 | -

Genes: k141_192_7691_6147, k141_193_14796_15965, k141_221_26748_24667, k141_98_5108_7099